Pathway: RNA degradation - Trichophyton benhamiae
KEGG pathway abe03018
Organism: Trichophyton benhamiae (Eukaryotes > Fungi > Ascomycetes > Eurotiomycetes)
The steps and any description are KEGG's general ones. This genome's genes are matched to them by orthology.
Class: Genetic Information Processing > Folding, sorting and degradation

Interactions and regulation (reference wiring, genes placed by orthology)
* Key: -> activation, -| inhibition, => induced expression, =| repressed expression, --- binding, -+- dissociation, ..> indirect effect, -/- lost interaction, ... state change.
* ARB_05259 [PAN2] --- ARB_01810 [PAN3]
* ARB_01449 [PABPC] -> ARB_01810 [PAN3] (binding/association)
* ARB_01449 [PABPC] -> ARB_04020 [CNOT7_8]

Genes
* ARB_03877: hypothetical protein [K12584; EC 3.6.1.59]
* ARB_03351: hypothetical protein [K07573]
* ARB_02480: hypothetical protein [K03679]
* ARB_03424: hypothetical protein [K03681]
* ARB_02008: hypothetical protein [K12586]
* ARB_07400: hypothetical protein [K12587]
* ARB_04826: hypothetical protein [K12589]
* ARB_00270: hypothetical protein [K11600]
* ARB_05764: hypothetical protein [K12590]
* ARB_04947: exosome complex endonuclease 2/ribosomal RNA processing protein, putative [K03678]
* ARB_08053: hypothetical protein [K12585; EC 3.1.13.-]
* ARB_01208: exosome complex exonuclease Rrp6, putative [K12591; EC 3.1.13.-]
* ARB_07297: exosome-associated family protein [K12592]
* ARB_05810: hypothetical protein [K03514; EC 2.7.7.19]
* ARB_07786: zinc knuckle domain protein [K12597]
* ARB_01604: hypothetical protein [K12598; EC 5.6.2.6]
* ARB_05117: hypothetical protein [K12599; EC 5.6.2.6]
* ARB_04684: hypothetical protein [K12600]
* ARB_02614: hypothetical protein [K12601]
* ARB_00156: hypothetical protein [K12603; EC 3.1.13.4]
* ARB_05467: hypothetical protein [K12604]
* ARB_01406: hypothetical protein [K12605]
* ARB_02517: hypothetical protein [K12580]
* ARB_01970: hypothetical protein [K10643; EC 2.3.2.27]
* ARB_01969: hypothetical protein [K10643; EC 2.3.2.27]
* ARB_04020: hypothetical protein [K12581]
* ARB_03693: hypothetical protein [K12606]
* ARB_04298: hypothetical protein [K12608]
* ARB_04612: PH domain protein [K12609]
* ARB_06079: hypothetical protein [K14442; EC 5.6.2.6]
* ARB_03295: CAF1 family ribonuclease, putative [K01148; EC 3.1.13.4]
* ARB_01449: hypothetical protein [K13126]
* ARB_05259: hypothetical protein [K12571; EC 3.1.13.4]
* ARB_01810: hypothetical protein [K12572]
* ARB_03404: decapping enzyme Dcp2, putative [K12613; EC 3.6.1.62]
* ARB_03506: hypothetical protein [K12614; EC 5.6.2.7]
* ARB_03341: YjeF_N domain protein [K12615]
* ARB_03901: hypothetical protein [K12617]
* ARB_06879: hypothetical protein [K12618; EC 3.1.13.-]
* ARB_05228: hypothetical protein [K12619; EC 3.1.13.-]
* ARB_00623: small nuclear ribonucleoprotein Lsm8, putative [K12620]
* ARB_03397: hypothetical protein [K12622]
* ARB_00969: small nuclear ribonucleoprotein SmF, putative [K12625]
* lsm7 (ARB_01809): U6 snRNP-associated protein Lsm7 [K12626]
* ARB_01037: hypothetical protein [K01689; EC 4.2.1.11]
* ARB_05993: hypothetical protein [K00850; EC 2.7.1.11]
* ARB_05120: hypothetical protein [K04043]
* ARB_07061: hypothetical protein [K04077; EC 5.6.1.7]
